Organism: Zoysia japonica ssp. nagirizaki
Source: MapMan bin assignment (PLAZA 5.0)

Genes assigned to this bin (4):
Zjn_sc00004.1.g12110.1.am.mkhc, Zjn_sc00023.1.g05050.1.am.mkhc, Zjn_sc00089.1.g00010.1.sm.mkhc, Zjn_sc00135.1.g00490.1.sm.mkhc

MapMan bin: Cell wall organisation > lignin > monolignol biosynthesis > Cyt-P450 hydroxylase electron supply > NADPH:cytochrome P450 reductase (CPR)
Identifier: 21.6.1.10.1
Parent bin: Cell wall organisation > lignin > monolignol biosynthesis > Cyt-P450 hydroxylase electron supply
